Organism: Campylobacter hominis ATCC BAA-381. Proteins placed by automatic annotation (unreviewed entries).

Member: 6-carboxytetrahydropterin synthase (EC 4.1.2.50). Genes: CHAB381_0328 (A7I089)
  7,8-dihydroneopterin 3'-triphosphate + H2O = 6-carboxy-5,6,7,8-tetrahydropterin + triphosphate + acetaldehyde + 2 H(+) [RHEA:27966]
Member: 7-carboxy-7-deazaguanine synthase (EC 4.3.99.3). Genes: queE (CHAB381_0327, A7I088)
  6-carboxy-5,6,7,8-tetrahydropterin + H(+) = 7-carboxy-7-carbaguanine + NH4(+) [RHEA:27974]

Pathway: 7-cyano-7-deazaguanine biosynthesis (purine metabolism) in Campylobacter hominis ATCC BAA-381.
